Cellular respiration > oxidative phosphorylation > NADH dehydrogenase complex > module Q (electron output)
Trochodendron aralioides, MapMan bin assignment (PLAZA 5.0)

Identifier: 2.4.1.2
Parent bin: Cellular respiration > oxidative phosphorylation > NADH dehydrogenase complex
Child terms with annotated genes: Cellular respiration > oxidative phosphorylation > NADH dehydrogenase complex > module Q (electron output) > component NQO6/PSST (2); Cellular respiration > oxidative phosphorylation > NADH dehydrogenase complex > module Q (electron output) > component NQO9/TYKY (3)

Cellular respiration > oxidative phosphorylation > NADH dehydrogenase complex > module Q (electron output) > component NQO6/PSST (2):
TAR624G0653, TAR636G0841

Cellular respiration > oxidative phosphorylation > NADH dehydrogenase complex > module Q (electron output) > component NQO9/TYKY (3):
TAR376G0081, TAR625G0183, TAR628G0274
